MapMan bin: Cell cycle organisation > mitosis and meiosis > sister chromatid separation > cohesin loading > SCC2-SCC4 adherin complex > adherin (SCC4)
Species: Trochodendron aralioides
Database: MapMan bin assignment (PLAZA 5.0)
Identifier: 13.3.4.2.1.2
Parent bin: Cell cycle organisation > mitosis and meiosis > sister chromatid separation > cohesin loading > SCC2-SCC4 adherin complex

Genes assigned to this bin (1):
- TAR369G0765
